Organism: Rattus norvegicus
EC: 1.14.15.15

Function:
Catalyzes the first step in the oxidation of the side chain of sterol intermediates; the 27-hydroxylation of 5-beta-cholestane-3-alpha,7-alpha,12-alpha-triol. Has also a vitamin D3-25-hydroxylase activity.

Reactions catalysed:
3a,7a-Dihydroxy-5b-cholestane + 3 NADPH + 3 Oxygen => 3 α,7 α,26-Trihydroxy-5β-cholestane + 3 NADP + 3 Water
3 α,7 α,26-Trihydroxy-5β-cholestane => 3a,7a-Dihydroxy-5b-cholestan-26-al
3a,7a-Dihydroxy-5b-cholestan-26-al => 3α,7α-Dihydroxycoprostanic acid
5-b-Cholestane-3a ,7a ,12a-triol + 3 NADPH + 3 Oxygen => 27-Deoxy-5b-cyprinol + 3 NADP + 4 Water
27-Deoxy-5b-cyprinol + 3 NADPH + 3 Oxygen => 3a,7a,12a-Trihydroxy-5b-cholestan-26-al + 3 NADP + 4 Water
3a,7a,12a-Trihydroxy-5b-cholestan-26-al => 3α,7α,12α-Trihydroxy-5β-cholestanoic acid
27-Hydroxycholesterol + 3 NADPH + 3 Oxygen => 3 β-Hydroxy-5-cholestenoate + 3 NADP + 4 Water

Enzyme or complex: Sterol 26-hydroxylase, mitochondrial (Cyp27a1, UniProt Q64639)